NAD(+) biosynthesis in Azotobacter chroococcum NCIMB 8003

Class: Cofactor biosynthesis. Proteins placed by automatic annotation (unreviewed entries).

Sub-pathway: iminoaspartate from L-aspartate (oxidase route)
Step 1 of 1: L-aspartate oxidase (EC 1.4.3.16). Genes: nadB (Achr_29030, A0A0C4WIT0)
  L-aspartate + O2 = iminosuccinate + H2O2 [RHEA:25876]

Sub-pathway: nicotinate D-ribonucleotide from nicotinate
Step 1 of 1: nicotinate phosphoribosyltransferase (EC 6.3.4.21). Genes: Achr_5220 (A0A0C4WPF2)
  5-phospho-alpha-D-ribose 1-diphosphate + nicotinate + ATP + H2O = nicotinate beta-D-ribonucleotide + ADP + phosphate + diphosphate [RHEA:36163]

Sub-pathway: deamido-NAD(+) from nicotinate D-ribonucleotide
Step 1 of 1: nicotinate-nucleotide adenylyltransferase (EC 2.7.7.18). Genes: nadD (Achr_33050, A0A0C4WVJ0)
  nicotinate beta-D-ribonucleotide + ATP + H(+) = deamido-NAD(+) + diphosphate [RHEA:22860]

Sub-pathway: NAD(+) from deamido-NAD(+) (L-Gln route)
Step 1 of 1: NAD(+) synthase (glutamine-hydrolyzing) (EC 6.3.5.1). Genes: nadE (Achr_9840, A0A0C4WK98)
  deamido-NAD(+) + L-glutamine + ATP + H2O = L-glutamate + AMP + diphosphate + NAD(+) + H(+) [RHEA:24384]

Sub-pathway: quinolinate from iminoaspartate
Step 1 of 1: quinolinate synthase (EC 2.5.1.72). Genes: nadA (Achr_13030, A0A0C4WKP4)
  iminosuccinate + dihydroxyacetone phosphate = quinolinate + phosphate + 2 H2O + H(+) [RHEA:25888]

Not placed at a step:
Other members. Genes: nadC (Achr_30380, A0A0C4WPA7)
